# Vancomycin resistance - Pectobacterium polonicum
KEGG pathway ppoo01502
Organism: Pectobacterium polonicum (Prokaryotes > Bacteria > Enterobacteria > Pectobacterium)
Derived from the reference map by orthology, which does not show that the pathway is active here.
Only part of this genome's gene assignments is listed here.
Class: Human Diseases > Drug resistance: antimicrobial

Vancomycin (VCM) is a glycopeptide antibiotic agent that inhibits the synthesis of peptidolgycan in the production of bacterial cell walls. It is active in most Gram-positive bacteria and acts by binding to the D-Ala-D-Ala C-terminus of pentapeptide, thus blocking the addition of subunits to the peptidoglycan backbone. The resistance to VCM was first described among enterococci in the late 1980s in Europe. Subsequently, vancomycin-resistant enteococci (VRE) have been observed in many countries. The genes encoding resistance are carried on plasmids that can tranfer themselves from cell to cell and on tranponsons that can jump from plamids to the chromosome. Up to now, at least six resistance operon types are characterized, namely VanA, VanB, VanC, VanD, VanE and VanG. The VanA and VanB operons are detected on plasmids or in the chromosome, whereas the rest are found in the chromosome. In addition, Streptomyces, which is non-pathogenic, non-glycopeptide-producing actinomycete, also shows high-level resistance to VCM. In Streptomyces, novel genes (vanK and vanJ) are characterized with no counterparts found in the resistance clusters of pathogenic bacteria. The expression of vancomycin resistance pathway is induced by the VanS-VanR two component system, and D-Ala-D-Lac or D-Ala-D-Ser dipsipeptides are formed in place of D-Ala-D-Ala dipeptide. Thus, VCM cannot bind to pentadepsipeptide[D-Lac] or pentadepsipeptide[D-Ser]. The D-Ala-D-Lac variation shows high levels of resistance to VCM, especially in VanA type, wheras the D-Ala-D-Ser variation shows low levels of resistance. The modified pepidoglycan can interact with cross-linking enzymes (PBPs), thus cell wall is successfully formed.

Genes:
mraY (LW347_18255): phospho-N-acetylmuramoyl-pentapeptide-transferase [K01000; EC 2.7.8.13]
alr (LW347_17675): alanine racemase [K01775; EC 5.1.1.1]
LW347_18230: D-alanine--D-alanine ligase [K01921; EC 6.3.2.4]
murF (LW347_18260): UDP-N-acetylmuramoyl-tripeptide--D-alanyl-D-alanine ligase [K01929; EC 6.3.2.10]
murG (LW347_18240): UDP-N-acetylglucosamine--N-acetylmuramyl-(pentapeptide) pyrophosphoryl-undecaprenol N-acetylglucosamine transferase [K02563; EC 2.4.1.227]
